L-phenylalanine biosynthesis in Kocuria rosea subsp. polaris

Class: Amino-acid biosynthesis. Proteins placed by automatic annotation (unreviewed entries).

Sub-pathway: phenylpyruvate from prephenate
Step 1 of 1: prephenate dehydratase (EC 4.2.1.51). Genes: pheA (GY22_08265, A0A0A6VSR5)
  prephenate + H(+) = 3-phenylpyruvate + CO2 + H2O [RHEA:21648]
